Terpenoid backbone biosynthesis in Halopseudomonas xiamenensis
Subsystem of 157792.3 (emmamglass/ProbioticsAndWomensHealth), a genome-scale metabolic model of Halopseudomonas xiamenensis. It holds 11 reactions and 10 genes.
The model file names no subsystems; reactions are grouped by the subsystem or pathway that their identifiers have in BiGG, VMH, KEGG or MetaCyc, so a group may be only a fragment of its pathway.
Identifiers like pre:PCA10_45280 are KEGG genes, often of other species, which seem to stand in for this genome's matching genes.

1. 1-Deoxy-D-xylulose-5-phosphate isomeroreductase, EC 1.1.1.267
   2-C-methyl-D-erythritol4-phosphate + NADP <-> NADPH + H+ + 1-deoxy-D-xylulose5-phosphate  (cytosol)
   Genes: pre:PCA10_45280

2. (E)-4-hydroxy-3-methylbut-2-en-1-yl-diphosphate:oxidized ferredoxin, EC 1.17.7.1
   2-C-methyl-D-erythritol2-4-cyclodiphosphate + 2 H+ + 2 Reducedferredoxin <-> H2O + 1-Hydroxy-2-methyl-2-butenyl 4-diphosphate + 2 Oxidizedferredoxin  (cytosol)
   Genes: palc:A0T30_17705 or azz:DEW08_08080

3. (E)-4-hydroxy-3-methylbut-2-en-1-yl diphosphate reductase, EC 1.17.1.2
   1-Hydroxy-2-methyl-2-butenyl 4-diphosphate + NADH + H+ -> DMAPP + H2O + NAD  (cytosol)
   Genes: ppse:BN5_3424 or sth:STH1670

4. (2E,6E)-farnesyl diphosphate synthetase, EC 2.5.1.1
   Isopentenyldiphosphate + DMAPP -> PPi + H+ + Geranyldiphosphate  (cytosol)
   Genes: psed:DM292_00720

5. (2E,6E)-farnesyl diphosphate synthase, EC 2.5.1.10
   Geranyldiphosphate + Isopentenyldiphosphate -> Farnesyldiphosphate + PPi + H+  (cytosol)
   Genes: psed:DM292_00720

6. Trans,Trans-Farnesyl-Diphosphate:Isopentenyl-Diphosphate Farnesyltranstransferase, EC 2.5.1.29
   Isopentenyldiphosphate + Farnesyldiphosphate -> Geranylgeranyl diphosphate + PPi + H+  (cytosol)
   Genes: psed:DM292_00720

7. (2E,6E)-Farnesyl-Diphosphate:Isopentenyl-Diphosphate Farnesyltranstransferase (Adding 5 Isopentenyl Units), EC 2.5.1.90
   5 Isopentenyldiphosphate + Farnesyldiphosphate -> Farnesylfarnesylgeraniol + 5 PPi + 5 H+  (cytosol)
   Genes: psa:PST_0955

8. (E)-4-hydroxy-3-methylbut-2-en-1-yl diphosphate reductase, EC 1.17.1.2
   NADPH + H+ + 1-Hydroxy-2-methyl-2-butenyl 4-diphosphate -> Isopentenyldiphosphate + H2O + NADP  (cytosol)
   Genes: ppse:BN5_3424 or sth:STH1670

9. Di-Trans,Poly-Cis-Decaprenyl-Diphosphate:Isopentenyl-Diphosphate, EC 2.5.1.31
   trans,trans,cis-Geranylgeranyl diphosphate + 7 Isopentenyldiphosphate -> 7 PPi + 7 H+ + Bactoprenyl diphosphate  (cytosol)
   Genes: pall:UYA_16145

10. Cdp-Me Kinase, EC 2.7.1.148
   4--cytidine5-diphospho-2-C-methyl-D-erythritol + ATP <-> 2-phospho-4--cytidine5-diphospho-2-C-methyl-D-erythritol + ADP + H+  (cytosol)
   Genes: psed:DM292_02730

11. 2-C-methyl-D-erythritol 2,4-cyclodiphosphate synthase, EC 4.6.1.12
   CMP + 2-C-methyl-D-erythritol2-4-cyclodiphosphate -> 2-phospho-4--cytidine5-diphospho-2-C-methyl-D-erythritol  (cytosol)
   Genes: pfv:Psefu_3404

Genes: ppse:BN5_3424, sth:STH1670, pre:PCA10_45280, psed:DM292_00720, palc:A0T30_17705, azz:DEW08_08080, psed:DM292_02730, psa:PST_0955, pall:UYA_16145, pfv:Psefu_3404